One subsystem of EMBL GEMs Wigglesworthia glossinidia endosymbiont of Glossina brevipalpis, a genome-scale metabolic model of Wigglesworthia glossinidia endosymbiont of Glossina brevipalpis: 8 reactions and 19 genes.
The model file names no subsystems; reactions are grouped by the subsystem or pathway that their identifiers have in BiGG, VMH, KEGG or MetaCyc, so a group may be only a fragment of its pathway.

reaction | equation | compartment | EC | gene rule | PMID
ATP synthase (four protons for one ATP) (periplasm) | ADP [cytosol] + Phosphate [cytosol] + 4 H+ [periplasm] => ATP [cytosol] + 3 H+ [cytosol] + H2O [cytosol] | several | 3.6.3.14 | WP_011069806.1 and WP_011069807.1 and WP_011069808.1 and WP_011069810.1 and WP_011069811.1 and WP_011069812.1 and WP_011069813.1 and WP_081420753.1 | -
Calcium transport via ABC system | ATP [cytosol] + H2O [cytosol] + Calcium [extracellular space] => ADP [cytosol] + Calcium [cytosol] + H+ [cytosol] + Phosphate [cytosol] | several | 3.6.3.8 | - | -
Cytochrome oxidase bo3 (ubiquinol-8: 4 protons) (periplasm) | 4 H+ [cytosol] + 0.5 O2 [cytosol] + Ubiquinol-8 [cytosol] => H2O [cytosol] + Ubiquinone-8 [cytosol] + 4 H+ [periplasm] | several | - | WP_011069951.1 and WP_011069952.1 and WP_011069953.1 and WP_011069954.1 | -
NADH dehydrogenase (menaquinone-8 & 0 protons) | H+ + Menaquinone 8 + NADH => Menaquinol 8 + NAD+ | cytosol | - | WP_011069902.1 | -
NADH dehydrogenase (ubiquinone-8 ) | H+ + NADH + Ubiquinone-8 => NAD+ + Ubiquinol-8 | cytosol | - | WP_011069902.1 | -
NADH dehydrogenase (demethylmenaquinone-8 & 0 protons) | 2-Demethylmenaquinone 8 + H+ + NADH => 2-Demethylmenaquinol 8 + NAD+ | cytosol | - | WP_011069902.1 | -
Succinate dehydrogenase (irreversible) | Ubiquinone-8 + Succinate => Fumarate + Ubiquinol-8 | cytosol | - | WP_011070224.1 and WP_011070225.1 and WP_011070226.1 and WP_011070227.1 | -
Thioredoxin reductase (NADPH) | H+ + NADPH + Oxidized thioredoxin => NADP+ + Reduced thioredoxin | cytosol | 1.8.1.9 | WP_011070296.1 or (WP_011070108.1 and WP_011070296.1) | -

Genes: WP_011069806.1, WP_011069807.1, WP_011069808.1, WP_011069810.1, WP_011069811.1, WP_011069812.1, WP_011069813.1, WP_081420753.1, WP_011069951.1, WP_011069952.1, WP_011069953.1, WP_011069954.1, WP_011069902.1, WP_011070224.1, WP_011070225.1, WP_011070226.1, WP_011070227.1, WP_011070296.1, WP_011070108.1

Subsystem: Oxidative Phosphorylation